Organism: Propionivibrio dicarboxylicus. Proteins placed by automatic annotation (unreviewed entries).

Member: 3-deoxy-8-phosphooctulonate synthase (EC 2.5.1.55). Genes: kdsA (SAMN05660652_01766, A0A1G8CX35)
  D-arabinose 5-phosphate + phosphoenolpyruvate + H2O = 3-deoxy-alpha-D-manno-2-octulosonate-8-phosphate + phosphate [RHEA:14053]

Pathway: lipopolysaccharide biosynthesis (bacterial outer membrane biogenesis) in Propionivibrio dicarboxylicus.
